UDP-N-acetyl-alpha-D-glucosamine biosynthesis in Pannonibacter indicus

Class: Nucleotide-sugar biosynthesis. Proteins placed by automatic annotation (unreviewed entries).

Sub-pathway: UDP-N-acetyl-alpha-D-glucosamine from N-acetyl-alpha-D-glucosamine 1-phosphate
Step 1 of 1: UDP-N-acetylglucosamine diphosphorylase (EC 2.7.7.23); glucosamine-1-phosphate N-acetyltransferase (EC 2.3.1.157). Genes: glmU (Ga0061067_11317, A0A0K6I7V9)
  N-acetyl-alpha-D-glucosamine 1-phosphate + UTP + H(+) = UDP-N-acetyl-alpha-D-glucosamine + diphosphate [RHEA:13509]
  alpha-D-glucosamine 1-phosphate + acetyl-CoA = N-acetyl-alpha-D-glucosamine 1-phosphate + CoA + H(+) [RHEA:13725]
